Gut microbiome atlas model msp_0407: Aminoacyl-tRNA biosynthesis
Organism: unclassified Gemmiger (metagenomic species pangenome msp_0407)
18 reactions.
The model file names no subsystems; reactions are grouped by the subsystem or pathway that their identifiers have in BiGG, VMH, KEGG or MetaCyc, so a group may be only a fragment of its pathway.

reaction | equation | compartment | EC | gene rule | PMID
rxn06280: L-Tyrosine:tRNA(Tyr) ligase (AMP-forming) | ATP + H+ + L-Tyrosine + tRNA(Tyr) → PPi + AMP + L-Tyrosyl-tRNA(Tyr) | cytosol | 6.1.1.1 | - | -
rxn06300: L-Alanine:tRNA(Ala) ligase (AMP-forming) | ATP + L-Alanine + H+ + tRNA(Ala) → PPi + AMP + L-Alanyl-tRNA | cytosol | 6.1.1.7 | - | -
rxn06432: L-Arginine:tRNA(Arg) ligase (AMP-forming) | ATP + L-Arginine + H+ + tRNA(Arg) → PPi + AMP + L-Arginyl-tRNA | cytosol | 6.1.1.19 | - | -
rxn06434: L-Asparagine:tRNA(Asn) ligase (AMP-forming) | ATP + H+ + L-Asparagine + tRNA(Asn) → PPi + AMP + Asn-tRNA(Asn) | cytosol | 6.1.1.22 | - | -
rxn06435: L-Cysteine:tRNA(Cys) ligase (AMP-forming) | ATP + H+ + L-Cysteine + tRNA(Cys) → PPi + AMP + L-Cysteinyl-tRNA(Cys) | cytosol | 6.1.1.16 | - | -
rxn06437: L-Glutamine:tRNA(Gln) ligase (AMP-forming) | ATP + L-Glutamine + H+ + tRNA(Gln) → PPi + AMP + Gln-tRNA(Gln) | cytosol | 6.1.1.18 | - | -
rxn06438: Glycine:tRNA(Gly) ligase (AMP-forming) | ATP + Glycine + H+ + tRNA(Gly) → PPi + AMP + Glycyl-tRNA(Gly) | cytosol | 6.1.1.14 | - | -
rxn06439: L-Histidine:tRNA(His) ligase (AMP-forming) | ATP + H+ + L-Histidine + tRNA(His) → PPi + AMP + L-Histidyl-tRNA(His) | cytosol | 6.1.1.21 | - | -
rxn06440: L-Isoleucine:tRNA(Ile) ligase (AMP-forming) | ATP + H+ + L-Isoleucine + tRNA(Ile) → PPi + AMP + L-Isoleucyl-tRNA(Ile) | cytosol | 6.1.1.5 | - | -
rxn06441: L-Leucine:tRNA(Leu) ligase (AMP-forming) | ATP + H+ + L-Leucine + tRNA(Leu) → PPi + AMP + L-Leucyl-tRNA | cytosol | 6.1.1.4 | - | -
rxn06443: L-Methionine:tRNAMet ligase (AMP-forming) | ATP + L-Methionine + H+ + tRNA(Met) → PPi + AMP + L-Methionyl-tRNA | cytosol | 6.1.1.10 | - | -
rxn06444: L-Phenylalanine:tRNA(Ala) ligase (AMP-forming) | ATP + L-Phenylalanine + H+ + tRNA(Phe) → PPi + AMP + L-Phenylalanyl-tRNA(Phe) | cytosol | 6.1.1.20 | - | -
rxn06445: L-Proline:tRNA(Pro) ligase (AMP-forming) | ATP + H+ + L-Proline + tRNA(Pro) → PPi + AMP + L-Prolyl-tRNA(Pro) | cytosol | 6.1.1.15 | - | -
rxn06446: L-Serine:tRNA(Ser) ligase (AMP-forming) | ATP + L-Serine + tRNA(Ser) → PPi + AMP + L-Seryl-tRNA(Ser) | cytosol | 6.1.1.11 | - | -
rxn06447: L-Threonine:tRNA(Thr) ligase (AMP-forming) | ATP + L-Threonine + tRNA(Thr) → PPi + AMP + L-Threonyl-tRNA(Thr) | cytosol | 6.1.1.3 | - | -
rxn06448: L-Tryptophan -tRNA(Trp) ligase (AMP-forming) | ATP + L-Tryptophan + H+ + tRNA(Trp) → PPi + AMP + L-Tryptophanyl-tRNA(Trp) | cytosol | 6.1.1.2 | - | -
rxn06449: L-Valine:tRNAVal ligase (AMP-forming) | ATP + H+ + L-Valine + tRNA(Val) → PPi + AMP + L-Valyl-tRNA(Val) | cytosol | 6.1.1.9 | - | -
rxn06936: L-Aspartate:tRNA(Asp) ligase (AMP-forming) | ATP + L-Aspartate + H+ + tRNA(Asp) → PPi + AMP + L-Aspartyl-tRNA(Asp) | cytosol | 6.1.1.12, 6.1.1.23 | - | -